Streptomyces roseicoloratus T14

Carbohydrate-active enzymes of this genome, by CAZy family (locus or protein name [GenBank protein]).
Taxonomy ID: 2508722
Lineage: cellular organisms; Bacteria; Bacillati; Actinomycetota; Actinomycetes; Kitasatosporales; Streptomycetaceae; Streptomyces
Glycoside Hydrolases (GH) in 51 proteins; GlycosylTransferases (GT) in 43 proteins; Polysaccharide Lyases (PL) in 1 proteins; Carbohydrate Esterases (CE) in 7 proteins; Auxiliary Activitys (AA) in 1 proteins; Carbohydrate-Binding Modules (CBM) in 34 proteins

GH1 (3): RGF97_32205 [WMX48534.1]; RGF97_32925 [WMX48642.1]; RGF97_02920 [WMX44022.1]
GH3 (1): RGF97_23785 [WMX47231.1]
GH4 (1): RGF97_03905 [WMX44173.1]
GH5 (2): RGF97_01935 [WMX43869.1]; RGF97_02595 [WMX43970.1]
GH6 (1): RGF97_30195 [WMX48218.1]
GH13 (1): RGF97_09030 (TreS) [WMX44965.1]
GH13+CBM20 (1): RGF97_24860 [WMX47408.1]
GH13+CBM41+CBM48+GH13 (1): RGF97_24865 (PulA) [WMX47409.1]
GH15 (4): RGF97_13360 [WMX45647.1]; RGF97_31185 [WMX48372.1]; RGF97_27165 [WMX47750.1]; RGF97_02500 [WMX43955.1]
GH16 (1): RGF97_00340 [WMX43630.1]
GH16+CBM13 (1): RGF97_03695 [WMX44141.1]
GH18 (1): RGF97_32385 [WMX48560.1]
GH18+CBM5 (2): RGF97_21400 [WMX46864.1]; RGF97_28820 [WMX48017.1]
GH20 (4): RGF97_20815 (fragment) [WMX46775.1]; RGF97_20810 (fragment) [WMX46774.1]; RGF97_21575 [WMX46891.1]; RGF97_11865 [WMX45411.1]
GH23 (1): RGF97_15000 [WMX48893.1]
GH25 (1): RGF97_09745 [WMX45079.1]
GH31 (1): RGF97_29115 [WMX48060.1]
GH31+CBM32+CBM13 (1): RGF97_02840 [WMX44007.1]
GH38 (1): RGF97_02590 [WMX43969.1]
GH65 (1): RGF97_02865 [WMX44012.1]
GH77 (1): RGF97_22675 (MalQ) [WMX47063.1]
GH84+CBM32 (1): RGF97_22670 [WMX47062.1]
GH113 (1): RGF97_31045 (fragment) [WMX48346.1]
GH114 (1): RGF97_25090 [WMX47438.1]
GH136 (1): RGF97_32520 [WMX48581.1]
GH178 (1): RGF97_24155 [WMX47295.1]
GH184 (1): RGF97_10570 [WMX45210.1]
GHnc (4): RGF97_27000 [WMX47727.1]; RGF97_19790 [WMX46625.1]; RGF97_24090 [WMX47282.1]; RGF97_26155 [WMX47593.1]
GHnc+CBM50 (2): RGF97_20095 [WMX46670.1]; RGF97_27280 [WMX47770.1]
GT1 (4): RGF97_17055 [WMX46202.1]; RGF97_23660 [WMX47211.1]; RGF97_15680 [WMX45999.1]; RGF97_06405 [WMX44560.1]
GT2 (14): RGF97_30105 [WMX48205.1]; RGF97_19465 [WMX46572.1]; RGF97_22990 [WMX47112.1]; RGF97_09180 [WMX44989.1]; RGF97_31040 [WMX48345.1]; RGF97_28975 [WMX48041.1]; RGF97_22995 [WMX47113.1]; RGF97_24375 [WMX49010.1]; RGF97_31175 [WMX48370.1]; RGF97_20380 [WMX46714.1]; RGF97_23000 [WMX47114.1]; RGF97_31180 [WMX48371.1]; RGF97_30190 [WMX48217.1]; RGF97_20440 [WMX46722.1]
GT4 (12): RGF97_11325 [WMX45326.1]; RGF97_27305 [WMX47772.1]; RGF97_31170 [WMX48369.1]; RGF97_24145 [WMX47293.1]; RGF97_22410 [WMX47025.1]; RGF97_28445 [WMX47951.1]; RGF97_31160 [WMX48367.1]; RGF97_14720 (MshA) [WMX45860.1]; RGF97_25310 [WMX47472.1]; RGF97_27150 [WMX47748.1]; RGF97_17810 [WMX46331.1]; RGF97_10400 [WMX48829.1]
GT26 (2): RGF97_31060 [WMX48349.1]; RGF97_30070 [WMX48199.1]
GT28 (1): RGF97_25595 (MurG) [WMX47514.1]
GT51 (4): RGF97_16195 [WMX46077.1]; RGF97_11025 [WMX45277.1]; RGF97_21210 [WMX46838.1]; RGF97_17865 [WMX46339.1]
GT81 (1): RGF97_14450 [WMX48882.1]
GT87 (1): RGF97_23125 [WMX47133.1]
GT119 (2): RGF97_16445 [WMX46117.1]; RGF97_22915 (RodA) [WMX47098.1]
GTnc (2): RGF97_21510 [WMX46879.1]; RGF97_03615 [WMX44129.1]
PL8 (1): RGF97_30970 [WMX48335.1]
CE1 (1): RGF97_30565 [WMX48271.1]
CE4 (4): RGF97_02270 [WMX48720.1]; RGF97_18200 [WMX46386.1]; RGF97_00695 [WMX43687.1]; RGF97_01170 [WMX43757.1]
CE9 (1): RGF97_14495 (NagA) [WMX45825.1]
CE14 (1): RGF97_11425 (McA) [WMX45342.1]
AA10 (1): RGF97_09750 [WMX45080.1]
CBM2+GH18 (2): RGF97_09370 [WMX48813.1]; RGF97_21485 [WMX46876.1]
CBM12 (2): RGF97_32755 [WMX48615.1]; RGF97_13125 [WMX45606.1]
CBM13 (8): RGF97_24185 [WMX47301.1]; RGF97_11005 [WMX45273.1]; RGF97_09680 [WMX48818.1]; RGF97_20060 [WMX46665.1]; RGF97_05005 [WMX48763.1]; RGF97_30005 [WMX48187.1]; RGF97_04915 [WMX44326.1]; RGF97_01795 [WMX43848.1]
CBM16+GH18 (2): RGF97_07975 [WMX44803.1]; RGF97_01405 [WMX43791.1]
CBM32 (3): RGF97_26290 (fragment) [WMX47614.1]; RGF97_30780 [WMX49099.1]; RGF97_01930 [WMX43868.1]
CBM32+GH85 (1): RGF97_02620 [WMX43974.1]
CBM35 (1): RGF97_14505 [WMX45826.1]
CBM48+GH13 (2): RGF97_09040 (GlgB) [WMX48809.1]; RGF97_05535 (GlgX) [WMX44427.1]
CBM50 (1): RGF97_03540 [WMX44118.1]
CBM50+GHnc (1): RGF97_01175 [WMX43758.1]